Protein glycosylation in Metschnikowia bicuspidata

Class: Protein modification. Proteins placed by automatic annotation (unreviewed entries).

Member: UDP-N-acetylglucosamine--dolichyl-phosphate N-acetylglucosaminephosphotransferase (EC 2.7.8.15). Genes: METBISCDRAFT_26670 (A0A4P9ZE89)
  a di-trans,poly-cis-dolichyl phosphate + UDP-N-acetyl-alpha-D-glucosamine = an N-acetyl-alpha-D-glucosaminyl-diphospho-di-trans,poly-cis-dolichol + UMP [RHEA:13289]
Member: dolichyldiphosphatase (EC 3.6.1.43). Genes: METBISCDRAFT_18981 (A0A4P9ZAF5)
  a di-trans,poly-cis-dolichyl diphosphate + H2O = a di-trans,poly-cis-dolichyl phosphate + phosphate + H(+) [RHEA:14385]
Member: dolichyl-phosphate-mannose--protein mannosyltransferase (EC 2.4.1.109). Genes: METBISCDRAFT_20596 (A0A4P9Z723), METBISCDRAFT_20585 (A0A4P9Z7K3), METBISCDRAFT_28719 (A0A4P9Z8K6)
  a di-trans,poly-cis-dolichyl beta-D-mannosyl phosphate + L-seryl-[protein] = 3-O-(alpha-D-mannosyl)-L-seryl-[protein] + a di-trans,poly-cis-dolichyl phosphate + H(+) [RHEA:17377]
  a di-trans,poly-cis-dolichyl beta-D-mannosyl phosphate + L-threonyl-[protein] = 3-O-(alpha-D-mannosyl)-L-threonyl-[protein] + a di-trans,poly-cis-dolichyl phosphate + H(+) [RHEA:53396]
Member: dolichyl-phosphate beta-D-mannosyltransferase (EC 2.4.1.83). Genes: METBISCDRAFT_12170 (A0A4P9ZJ52)
  a di-trans,poly-cis-dolichyl phosphate + GDP-alpha-D-mannose = a di-trans,poly-cis-dolichyl beta-D-mannosyl phosphate + GDP [RHEA:21184]
Member: dolichyl-diphosphooligosaccharide--protein glycotransferase (EC 2.4.99.18). Genes: METBISCDRAFT_22390 (A0A4P9ZEE1)
  a di-trans,poly-cis-dolichyl diphosphooligosaccharide + L-asparaginyl-[protein] = N(4)-(oligosaccharide-(1->4)-N-acetyl-beta-D-glucosaminyl-(1->4)-N-acetyl-beta-D-glucosaminyl)-L-asparaginyl-[protein] + a di-trans,poly-cis-dolichyl diphosphate + H(+) [RHEA:22980]
Member: GDP-Man:Man2GlcNAc2-PP-dolichol alpha-1,6-mannosyltransferase (EC 2.4.1.257); GDP-Man:Man1GlcNAc2-PP-dolichol alpha-1,3-mannosyltransferase (EC 2.4.1.132). Genes: METBISCDRAFT_27103 (A0A4P9ZD57)
  an alpha-D-Man-(1->3)-beta-D-Man-(1->4)-beta-D-GlcNAc-(1->4)-alpha-D-GlcNAc-diphospho-di-trans,poly-cis-dolichol + GDP-alpha-D-mannose = an alpha-D-Man-(1->3)-[alpha-D-Man-(1->6)]-beta-D-Man-(1->4)-beta-D-GlcNAc-(1->4)-alpha-D-GlcNAc-diphospho-di-trans,poly-cis-dolichol + GDP + H(+) [RHEA:29519]
  a beta-D-Man-(1->4)-beta-D-GlcNAc-(1->4)-alpha-D-GlcNAc-diphospho-di-trans,poly-cis-dolichol + GDP-alpha-D-mannose = an alpha-D-Man-(1->3)-beta-D-Man-(1->4)-beta-D-GlcNAc-(1->4)-alpha-D-GlcNAc-diphospho-di-trans,poly-cis-dolichol + GDP + H(+) [RHEA:29515]
Member: dolichyl-P-Man:Man5GlcNAc2-PP-dolichol alpha-1,3-mannosyltransferase (EC 2.4.1.258). Genes: METBISCDRAFT_27741 (A0A4V1J2W9)
  an alpha-D-Man-(1->2)-alpha-D-Man-(1->2)-alpha-D-Man-(1->3)-[alpha-D-Man-(1->6)]-beta-D-Man-(1->4)-beta-D-GlcNAc-(1->4)-alpha-D-GlcNAc-diphospho-di-trans,poly-cis-dolichol + a di-trans,poly-cis-dolichyl beta-D-mannosyl phosphate = an alpha-D-Man-(1->2)-alpha-D-Man-(1->2)-alpha-D-Man-(1->3)-[alpha-D-Man-(1->3)-alpha-D-Man-(1->6)]-beta-D-Man-(1->4)-beta-D-GlcNAc-(1->4)-alpha-D-GlcNAc-diphospho-di-trans,poly-cis-dolichol + a di-trans,poly-cis-dolichyl phosphate + H(+) [RHEA:29527]
Member: dolichyl-P-Man:Man7GlcNAc2-PP-dolichol alpha-1,6-mannosyltransferase (EC 2.4.1.260). Genes: METBISCDRAFT_25563 (A0A4P9ZI07)
  an alpha-D-Man-(1->2)-alpha-D-Man-(1->2)-alpha-D-Man-(1->3)-[alpha-D-Man-(1->2)-alpha-D-Man-(1->3)-alpha-D-Man-(1->6)]-beta-D-Man-(1->4)-beta-D-GlcNAc-(1->4)-alpha-D-GlcNAc-diphospho-di-trans,poly-cis-dolichol + a di-trans,poly-cis-dolichyl beta-D-mannosyl phosphate = an alpha-D-Man-(1->2)-alpha-D-Man-(1->2)-alpha-D-Man-(1->3)-[alpha-D-Man-(1->2)-alpha-D-Man-(1->3)-[alpha-D-Man-(1->6)]-alpha-D-Man-(1->6)]-beta-D-Man-(1->4)-beta-D-GlcNAc-(1->4)-alpha-D-GlcNAc-diphospho-di-trans,poly-cis-dolichol + a di-trans,poly-cis-dolichyl phosphate + H(+) [RHEA:29535]
Member: dolichyl-P-Glc:Glc1Man9GlcNAc2-PP-dolichol alpha-1,3-glucosyltransferase (EC 2.4.1.265). Genes: METBISCDRAFT_12373 (A0A4P9ZGT0)
  an alpha-D-Glc-(1->3)-alpha-D-Man-(1->2)-alpha-D-Man-(1->2)-alpha-D-Man-(1->3)-[alpha-D-Man-(1->2)-alpha-D-Man-(1->3)-[alpha-D-Man-(1->2)-alpha-D-Man-(1->6)]-alpha-D-Man-(1->6)]-beta-D-Man-(1->4)-beta-D-GlcNAc-(1->4)-alpha-D-GlcNAc-diphospho-di-trans,poly-cis-dolichol + a di-trans,poly-cis-dolichyl beta-D-glucosyl phosphate = an alpha-D-Glc-(1->3)-alpha-D-Glc-(1->3)-alpha-D-Man-(1->2)-alpha-D-Man-(1->2)-alpha-D-Man-(1->3)-[alpha-D-Man-(1->2)-alpha-D-Man-(1->3)-[alpha-D-Man-(1->2)-alpha-D-Man-(1->6)]-alpha-D-Man-(1->6)]-beta-D-Man-(1->4)-beta-D-GlcNAc-(1->4)-alpha-D-GlcNAc-diphospho-di-trans,poly-cis-dolichol + a di-trans,poly-cis-dolichyl phosphate + H(+) [RHEA:31307]
Member: ditrans,polycis-polyprenyl diphosphate synthase [(2E,6E)-farnesyl diphosphate specific] (EC 2.5.1.87). Genes: METBISCDRAFT_26978 (A0A4P9ZDR9)
  n isopentenyl diphosphate + (2E,6E)-farnesyl diphosphate = a di-trans,poly-cis-polyprenyl diphosphate + n diphosphate [RHEA:53008]
Member: dolichyl-phosphate-mannose--protein mannosyltransferase (EC 2.4.1.109). Genes: METBISCDRAFT_16720 (A0A4P9ZC51)
  a di-trans,poly-cis-dolichyl beta-D-mannosyl phosphate + L-threonyl-[protein] = 3-O-(alpha-D-mannosyl)-L-threonyl-[protein] + a di-trans,poly-cis-dolichyl phosphate + H(+) [RHEA:53396]
  a di-trans,poly-cis-dolichyl beta-D-mannosyl phosphate + L-seryl-[protein] = 3-O-(alpha-D-mannosyl)-L-seryl-[protein] + a di-trans,poly-cis-dolichyl phosphate + H(+) [RHEA:17377]
Member: polyprenal reductase (EC 1.3.1.94). Genes: METBISCDRAFT_17152 (A0A4P9ZDR7)
  a di-trans,poly-cis-dolichal + NADP(+) = a di-trans,poly-cis-polyprenal + NADPH + H(+) [RHEA:80727]
Other members. Genes: METBISCDRAFT_6788 (A0A4P9Z7G9), METBISCDRAFT_18165 (A0A4P9ZA53), METBISCDRAFT_16276 (A0A4P9ZE91), METBISCDRAFT_27258 (A0A4P9ZEJ9), METBISCDRAFT_13766 (A0A4P9ZFA9), METBISCDRAFT_14290 (A0A4P9ZGC1), METBISCDRAFT_21711 (A0A4P9ZGI0), METBISCDRAFT_12691 (A0A4P9ZGM1), METBISCDRAFT_11622 (A0A4P9ZI81), METBISCDRAFT_25656 (A0A4V1J3K9)
